# D-Amino acid metabolism - Anastrepha obliqua (West Indian fruit fly)
KEGG pathway aoq00470
Organism: Anastrepha obliqua (West Indian fruit fly) (Eukaryotes > Animals > Insects > Diptera)
Projected from a reference pathway through KEGG orthologs, so not all of it need apply to this organism.
Only part of this genome's gene assignments is listed here.
Class: Metabolism > Metabolism of other amino acids

Reactions
* cis-4-Hydroxy-D-proline => 1-Pyrroline-4-hydroxy-2-carboxylate. cis-4-Hydroxy-D-proline + Oxygen <=> 1-Pyrroline-4-hydroxy-2-carboxylate + Hydrogen peroxide (R04221, EC 1.4.3.3). Catalysed by D-amino-acid oxidase: Daao2 (129244569).
* D-Ornithine => 5-Amino-2-oxopentanoic acid. D-Ornithine + H2O + Oxygen <=> 5-Amino-2-oxopentanoic acid + Ammonia + Hydrogen peroxide (R02457, EC 1.4.3.3). Catalysed by D-amino-acid oxidase: Daao2.
* D-Arginine => 5-Guanidino-2-oxopentanoate. D-Arginine + H2O + Oxygen <=> 5-Guanidino-2-oxopentanoate + Ammonia + Hydrogen peroxide (R02923, EC 1.4.3.3). Catalysed by D-amino-acid oxidase: Daao2.
* D-Aspartate => Oxaloacetate. D-Aspartate + H2O + Oxygen <=> Oxaloacetate + Ammonia + Hydrogen peroxide (R00359, EC 1.4.3.1). Catalysed by D-aspartate oxidase: Daao1 (129244528).
* D-Glutamine => D-Glutamate. D-Glutamine + H2O <=> D-Glutamate + Ammonia (R01579, EC 3.5.1.2). Catalysed by glutaminase: GLS (129243828).
* D-Proline => 1-Pyrroline-2-carboxylate. D-Proline + Oxygen <=> 1-Pyrroline-2-carboxylate + Hydrogen peroxide (R02894, EC 1.4.3.3). Catalysed by D-amino-acid oxidase: Daao2.
